Pathway: Bacterial chemotaxis - Rhodobiaceae bacterium SMS8
KEGG pathway rbs02030
Organism: Rhodobiaceae bacterium SMS8 (Prokaryotes > Bacteria > Alphaproteobacteria > unclassified Rhodobiaceae)
Projected from a reference pathway through KEGG orthologs, so not all of it need apply to this organism.
Only part of this genome's gene assignments is listed here.
Class: Cellular Processes > Cell motility

Interactions and regulation (reference wiring, genes placed by orthology)
* Key: -> activation, -| inhibition, => induced expression, =| repressed expression, --- binding, -+- dissociation, ..> indirect effect, -/- lost interaction, ... state change.
* cheA -> cheY; cheB (phosphorylation)
* cheB -> mcpS/mcp3/tap (demethylation, inhibition)
* mcpS/mcp3/tap -> the complex of cheW + cheA
* cheY ..> the complex of fliM + fliG
* the complex of fliM + fliG ..> the complex of motA/pomA + motB
* cheR2 -> mcpS/mcp3/tap (methylation, inhibition)

Genes
* cheR2 (RHODOSMS8_02146): chemotaxis protein methyltransferase CheR [K00575; EC 2.1.1.80]
* fliG (RHODOSMS8_02134): flagellar motor switch protein FliG [K02410]
* fliM (RHODOSMS8_01617): flagellar motor switch protein FliM [K02416]
* motA (RHODOSMS8_01250): motility protein A [K02556]
* pomA (RHODOSMS8_02137): chemotaxis protein PomA [K02556]
* motB (RHODOSMS8_01251): motility protein B [K02557]
* mcpS (RHODOSMS8_00566): methyl-accepting chemotaxis protein McpS [K03406]
* mcp3 (RHODOSMS8_00709): methyl-accepting chemotaxis protein 3 [K03406]
* tap (RHODOSMS8_01731): methyl-accepting chemotaxis protein IV [K03406]
* cheA (RHODOSMS8_02150): chemotaxis protein CheA [K03407; EC 2.7.13.3]
* cheW (RHODOSMS8_02149): purine-binding chemotaxis protein CheW [K03408]
* cheB (RHODOSMS8_02147): chemotaxis response regulator protein-glutamate methylesterase [K03412; EC 3.1.1.61, 3.5.1.44]
* cheY (RHODOSMS8_00157): chemotaxis protein CheY [K03413]
* cheY (RHODOSMS8_00726): chemotaxis protein CheY [K03413]
* cheY (RHODOSMS8_02148): chemotaxis protein CheY [K03413]
* cheY (RHODOSMS8_03684): chemotaxis protein CheY [K03413]
* cheY (RHODOSMS8_03685): chemotaxis protein CheY [K03413]
